MapMan bin: RNA processing > organelle machinery > RNA modification > C-to-U RNA editing > PPR-type RNA editing factor activities > RNA editing factor (CRR21)
Species: Arabidopsis thaliana
Database: MapMan bin assignment (MapMan store resource 532)
Identifier: 16.6.2.2.4.44
Parent bin: RNA processing > organelle machinery > RNA modification > C-to-U RNA editing > PPR-type RNA editing factor activities

Genes assigned to this bin (1):
- CRR21 (Tetratricopeptide repeat (TPR)-like superfamily protein)
